DTTP biosynthesis in Pseudorhodobacter turbinis

Class: Pyrimidine metabolism. Proteins placed by automatic annotation (unreviewed entries).

Member: thymidylate synthase (FAD) (EC 2.1.1.148). Genes: thyX (EOK75_14505, A0A4P8EJH7)
  dUMP + (6R)-5,10-methylene-5,6,7,8-tetrahydrofolate + NADPH + H(+) = dTMP + (6S)-5,6,7,8-tetrahydrofolate + NADP(+) [RHEA:29043]
